L-histidine biosynthesis in Flavihumibacter solisilvae

Class: Amino-acid biosynthesis. Proteins placed by automatic annotation (unreviewed entries).

Sub-pathway: L-histidine from 5-phospho-alpha-D-ribose 1-diphosphate
Step 1 of 9: ATP phosphoribosyltransferase (EC 2.4.2.17). Genes: hisG (OI18_16800, A0A0C1L0C8)
  1-(5-phospho-beta-D-ribosyl)-ATP + diphosphate = 5-phospho-alpha-D-ribose 1-diphosphate + ATP [RHEA:18473]
Step 3 of 9: phosphoribosyl-AMP cyclohydrolase (EC 3.5.4.19); phosphoribosyl-ATP diphosphatase (EC 3.6.1.31). Genes: hisI (OI18_16705, A0A0C1L0B2)
  1-(5-phospho-beta-D-ribosyl)-5'-AMP + H2O = 1-(5-phospho-beta-D-ribosyl)-5-[(5-phospho-beta-D-ribosylamino)methylideneamino]imidazole-4-carboxamide [RHEA:20049]
  1-(5-phospho-beta-D-ribosyl)-ATP + H2O = 1-(5-phospho-beta-D-ribosyl)-5'-AMP + diphosphate + H(+) [RHEA:22828]
Step 4 of 9: 1-(5-phosphoribosyl)-5-[(5-phosphoribosylamino)methylideneamino]imidazole-4-carboxamide isomerase (EC 5.3.1.16). Genes: hisA (OI18_16715, A0A0C1ISJ5)
  1-(5-phospho-beta-D-ribosyl)-5-[(5-phospho-beta-D-ribosylamino)methylideneamino]imidazole-4-carboxamide = 5-[(5-phospho-1-deoxy-D-ribulos-1-ylimino)methylamino]-1-(5-phospho-beta-D-ribosyl)imidazole-4-carboxamide [RHEA:15469]
Step 5 of 9: imidazole glycerol-phosphate synthase (EC 4.3.2.10). Genes: hisF (OI18_16710, A0A0C1LD41)
  5-[(5-phospho-1-deoxy-D-ribulos-1-ylimino)methylamino]-1-(5-phospho-beta-D-ribosyl)imidazole-4-carboxamide + L-glutamine = D-erythro-1-(imidazol-4-yl)glycerol 3-phosphate + 5-amino-1-(5-phospho-beta-D-ribosyl)imidazole-4-carboxamide + L-glutamate + H(+) [RHEA:24793]
Step 5 of 9: imidazole glycerol-phosphate synthase (EC 4.3.2.10); glutaminase (EC 3.5.1.2). Genes: hisH (OI18_16730, A0A0C1L1A7)
  5-[(5-phospho-1-deoxy-D-ribulos-1-ylimino)methylamino]-1-(5-phospho-beta-D-ribosyl)imidazole-4-carboxamide + L-glutamine = D-erythro-1-(imidazol-4-yl)glycerol 3-phosphate + 5-amino-1-(5-phospho-beta-D-ribosyl)imidazole-4-carboxamide + L-glutamate + H(+) [RHEA:24793]
  L-glutamine + H2O = L-glutamate + NH4(+) [RHEA:15889]
Step 6 of 9: imidazoleglycerol-phosphate dehydratase (EC 4.2.1.19); histidinol-phosphatase (EC 3.1.3.15). Genes: hisB (OI18_16785, A0A0C1ISK6)
  D-erythro-1-(imidazol-4-yl)glycerol 3-phosphate = 3-(imidazol-4-yl)-2-oxopropyl phosphate + H2O [RHEA:11040]
  L-histidinol phosphate + H2O = L-histidinol + phosphate [RHEA:14465]
Step 7 of 9: histidinol-phosphate transaminase (EC 2.6.1.9). Genes: hisC (OI18_16790, A0A0C1IGW5)
  L-histidinol phosphate + 2-oxoglutarate = 3-(imidazol-4-yl)-2-oxopropyl phosphate + L-glutamate [RHEA:23744]
Step 9 of 9: histidinol dehydrogenase (EC 1.1.1.23). Genes: hisD (OI18_16795, A0A0C1L1C1)
  L-histidinol + 2 NAD(+) + H2O = L-histidine + 2 NADH + 3 H(+) [RHEA:20641]
